Cell cycle organisation > mitosis and meiosis > meiotic recombination > meiotic crossover > RTR Holliday junction dissolution complex > non-catalytic component RMI1
Chenopodium quinoa, MapMan bin assignment (PLAZA 5.0)

Identifier: 13.3.5.5.3.3
Parent bin: Cell cycle organisation > mitosis and meiosis > meiotic recombination > meiotic crossover > RTR Holliday junction dissolution complex

Genes assigned to this bin (3):
- AUR62029576
- AUR62038846
- AUR62043951
